Glycosaminoglycan biosynthesis - keratan sulfate - Mugil cephalus (flathead mullet)
KEGG pathway mcep00533
Organism: Mugil cephalus (flathead mullet) (Eukaryotes > Animals > Fishes > other Teleostei)
Projected from a reference pathway through KEGG orthologs, so not all of it need apply to this organism.
Class: Metabolism > Glycan biosynthesis and metabolism

Keratan sulfate (KS) is a glycosaminoglycan with the basic disaccharide unit of N-acetyllactosamine, Gal(b1-4)GlcNAc(b1-3), with sulfate esters at C-6 of GlcNAc and Gal residues. There are two types of KS distinguished by the protein linkage: type I for N-linked via the N-glycan core structure and type II for O-linked via the O-glycan core 2 structure.

## Genes
  124995861: beta-1,4-galactosyltransferase 1-like [K07966; EC 2.4.1.22, 2.4.1.90, 2.4.1.38, 2.4.1.-]
  chst2b (124996052): carbohydrate sulfotransferase 2 [K04745; EC 2.8.2.-]
  si:dkey-175m17.6 (124996568): N-acetyllactosaminide beta-1,3-N-acetylglucosaminyltransferase [K00741; EC 2.4.1.149]
  fut8b (124998937): alpha-(1,6)-fucosyltransferase [K00717; EC 2.4.1.68]
  125003561: N-acetyllactosaminide beta-1,3-N-acetylglucosaminyltransferase [K00741; EC 2.4.1.149]
  chst1 (125005879): carbohydrate sulfotransferase 1 [K01022; EC 2.8.2.21]
  b4galt1l (125007953): beta-1,4-galactosyltransferase 1 [K07966; EC 2.4.1.22, 2.4.1.90, 2.4.1.38, 2.4.1.-]
  125008663: N-acetyllactosaminide beta-1,3-N-acetylglucosaminyltransferase [K00741; EC 2.4.1.149]
  b3gnt7 (125008806): UDP-GlcNAc:betaGal beta-1,3-N-acetylglucosaminyltransferase 7 [K09664; EC 2.4.1.-]
  st3gal3a (125009042): ST3 beta-galactoside alpha-2,3-sialyltransferase 3a [K00781; EC 2.4.3.6]
  b4galt2 (125010326): beta-1,4-galactosyltransferase 2 [K07967; EC 2.4.1.22, 2.4.1.90, 2.4.1.38, 2.4.1.-]
  st3gal3b (125010496): ST3 beta-galactoside alpha-2,3-sialyltransferase 3b isoform X1 [K00781; EC 2.4.3.6]
  b4galt3 (125013399): beta-1,4-galactosyltransferase 3 [K07968; EC 2.4.1.90, 2.4.1.38, 2.4.1.-]
  si:ch73-62b13.1 (125014341): carbohydrate sulfotransferase 1-like isoform X1 [K01022; EC 2.8.2.21]
  st3gal2 (125014871): CMP-N-acetylneuraminate-beta-galactosamide-alpha-2,3-sialyltransferase 2 [K03368; EC 2.4.3.2, 2.4.3.4]
  chst6 (125015070): carbohydrate sulfotransferase 6 isoform X1 [K09671; EC 2.8.2.-]
  si:dkey-199f5.8 (125016390): beta-1,4-galactosyltransferase 3 [K07968; EC 2.4.1.90, 2.4.1.38, 2.4.1.-]
  b3gnt7l (125017817): UDP-GlcNAc:betaGal beta-1,3-N-acetylglucosaminyltransferase 7, like [K09664; EC 2.4.1.-]
  b3gnt2b (125018837): N-acetyllactosaminide beta-1,3-N-acetylglucosaminyltransferase 2 [K00741; EC 2.4.1.149]
  125020581: beta-galactoside alpha-2,3-sialyltransferase (sialyltransferase 4A) [K00780; EC 2.4.3.2, 2.4.3.4]
  b4galt4 (125020865): beta-1,4-galactosyltransferase 4 [K07969; EC 2.4.1.90, 2.4.1.275, 2.4.1.-]

## Related pathways
  N-Glycan biosynthesis; Mucin type O-glycan biosynthesis
